One subsystem of AGORA2 Leuconostoc carnosum JB16, a genome-scale metabolic model of Leuconostoc carnosum JB16, version 2.01: 105 reactions and 15 genes.
Reactions are grouped by the subsystem they have in other AGORA2 strains.

1. 14-methyl-hexa-decanoyl-ACP[acyl-carrier-protein] transferase, EC 2.3.1.180
   14-methyl-hexa-decanoyl-ACP + CoA ⇌ acyl carrier protein + fa12coa,Anteiso-C17:0 CoA Anteisoheptadecanoyl-CoA  (cytoplasm)
   Genes: C270_RS06655

2. 2-methylbutanoyl-CoA[acyl-carrier-protein] transferase, EC 2.3.1.180
   2-methylbutanoyl-CoA(4-) + acyl carrier protein ⇌ 2-methylbutanoyl-ACP,2-methylbutyryl-ACP + CoA  (cytoplasm)
   Genes: C270_RS06655

3. 12-methyl-tetra-decanoyl-ACP[acyl-carrier-protein] transferase, EC 2.3.1.180
   12-methyl-tetra-decanoyl-ACP + CoA ⇌ acyl carrier protein + fa4coa,Anteiso-C15:0 CoA Anteisopentadecanoyl-CoA  (cytoplasm)
   Genes: C270_RS06655

4. 2-methylpropionyl-CoA[acyl-carrier-protein] transferase, EC 2.3.1.180
   acyl carrier protein + isobutyryl-CoA(4-) ⇌ 2-methylpropionyl-ACP,isobutyryl-ACP + CoA  (cytoplasm)
   Genes: C270_RS06655

5. 14-methyl-pentadecanoyl-ACP[acyl-carrier-protein] transferase, EC 2.3.1.180
   14-methyl-pentadecanoyl-ACP + CoA ⇌ acyl carrier protein + fa6coa,Iso-C16:0 CoA Isohexadecanoyl-CoA  (cytoplasm)
   Genes: C270_RS06655

6. 15-methyl-hexa-decanoyl-ACP[acyl-carrier-protein] transferase, EC 2.3.1.180
   15-methyl-hexa-decanoyl-ACP + CoA ⇌ acyl carrier protein + fa11coa, Iso-C17:0 CoA Isoheptadecanoyl-CoA  (cytoplasm)
   Genes: C270_RS06655

7. 13-methyl-tetra-decanoyl-ACP[acyl-carrier-protein] transferase, EC 2.3.1.180
   13-methyl-tetra-decanoyl-ACP + CoA ⇌ acyl carrier protein + fa3coa,Iso-C15:0 CoA Isopentadecanoyl-CoA  (cytoplasm)
   Genes: C270_RS06655

8. 12-methyl-tridecanoyl-ACP[acyl-carrier-protein] transferase, EC 2.3.1.180
   12-methyl-tridecanoyl-ACP + CoA ⇌ acyl carrier protein + fa1coa,Iso-C14:0 CoA Isotetradecanoyl-CoA  (cytoplasm)
   Genes: C270_RS06655

9. 3-methylbutanoyl-CoA[acyl-carrier-protein] transferase, EC 2.3.1.180
   acyl carrier protein + Isovaleryl-CoA ⇌ 3-methylbutanoyl-ACP,isovaleryl-ACP + CoA  (cytoplasm)
   Genes: C270_RS06655

10. hexadecanoyl-ACP[acyl-carrier-protein] transferase, EC 2.3.1.180
   CoA + Palmitoyl-ACP (n-C16:0ACP) ⇌ acyl carrier protein + Palmitoyl-CoA (n-C16:0CoA)  (cytoplasm)
   Genes: C270_RS06655

11. stearyl-ACP[acyl-carrier-protein] transferase, EC 2.3.1.180
   CoA + Octadecanoyl-ACP (n-C18:0ACP) ⇌ acyl carrier protein + Stearoyl-CoA (n-C18:0CoA)  (cytoplasm)
   Genes: C270_RS06655

12. tetradecanoyl-ACP[acyl-carrier-protein] transferase, EC 2.3.1.180
   CoA + Myristoyl-ACP (n-C14:0ACP) ⇌ acyl carrier protein + Tetradecanoyl-CoA (n-C14:0CoA)  (cytoplasm)
   Genes: C270_RS06655

13. myristoyl-1-acylglycerol-3-phosphate O-acyltransferase, EC 2.3.1.51
   1-tetradecanoyl-sn-glycerol 3-phosphate + Tetradecanoyl-CoA (n-C14:0CoA) → CoA + 1,2-ditetradecanoyl-sn-glycerol 3-phosphate  (cytoplasm)
   Genes: C270_RS03720

14. CDP-diacylglycerol synthetase (n-C14:0), EC 2.7.7.41
   CTP + H+ + 1,2-ditetradecanoyl-sn-glycerol 3-phosphate → CDP-1,2-ditetradecanoylglycerol + Diphosphate  (cytoplasm)
   Genes: C270_RS05055

15. Phosphatidylglycerol synthase (n-C14:0), EC 2.7.8.5
   CDP-1,2-ditetradecanoylglycerol + Glycerol 3-phosphate → CMP + H+ + Phosphatidylglycerophosphate (ditetradecanoyl, n-C14:0)  (cytoplasm)
   Genes: C270_RS02595

16. stearoyl-1-acylglycerol-3-phosphate O-acyltransferase, EC 2.3.1.51
   1-octadecanoyl-sn-glycerol 3-phosphate + Stearoyl-CoA (n-C18:0CoA) → CoA + 1,2-dioctadecanoyl-sn-glycerol 3-phosphate  (cytoplasm)
   Genes: C270_RS03720

17. CDP-diacylglycerol synthetase (n-C18:0), EC 2.7.7.41
   CTP + H+ + 1,2-dioctadecanoyl-sn-glycerol 3-phosphate → CDP-1,2-dioctadecanoylglycerol + Diphosphate  (cytoplasm)
   Genes: C270_RS05055

18. Phosphatidylglycerol synthase (n-C18:0), EC 2.7.8.5
   CDP-1,2-dioctadecanoylglycerol + Glycerol 3-phosphate → CMP + H+ + Phosphatidylglycerophosphate (dioctadecanoyl, n-C18:0)  (cytoplasm)
   Genes: C270_RS02595

19. phosphatidylglycerol phosphate phosphatase (n-C18:0), EC 3.1.3.27
   H2O + Phosphatidylglycerophosphate (dioctadecanoyl, n-C18:0) → Phosphatidylglycerol (dioctadecanoyl, n-C18:0) + phosphate  (cytoplasm)

20. stearoyl-cardiolipin synthase, EC 2.7.8.-
   2 Phosphatidylglycerol (dioctadecanoyl, n-C18:0) ⇌ cardiolipin (tetraoctadecanoyl, n-C18:0) + Glycerol  (cytoplasm)
   Genes: C270_RS02575

21. myristoyl-cardiolipin synthase, EC 2.7.8.-
   2 Phosphatidylglycerol (ditetradecanoyl, n-C14:0) ⇌ cardiolipin (tetratetradecanoyl, n-C14:0) + Glycerol  (cytoplasm)
   Genes: C270_RS02575

22. palmitoyl-cardiolipin synthase, EC 2.7.8.-
   2 Phosphatidylglycerol (dihexadecanoyl, n-C16:0) ⇌ cardiolipin (tetrahexadecanoyl, n-C16:0) + Glycerol  (cytoplasm)
   Genes: C270_RS02575

23. anteisopentadecanoyl-cardiolipin synthase, EC 2.7.8.-
   2 Phosphatidylglycerol (12-methyl-tetradecanoyl, anteiso-C15) ⇌ cardiolipin (12-methyl-tetradecanoyl, anteiso-C15) + Glycerol  (cytoplasm)
   Genes: C270_RS02575

24. anteisoheptadecanoyl-cardiolipin synthase, EC 2.7.8.-
   2 Phosphatidylglycerol (14-methyl-hexadecanoyl, anteiso-C17) ⇌ cardiolipin (14-methyl-hexadecanoyl, anteiso-C17) + Glycerol  (cytoplasm)
   Genes: C270_RS02575

25. isotetradecanoyl-cardiolipin synthase, EC 2.7.8.-
   2 Phosphatidylglycerol (12-methyltridecanoyl, iso-C14) ⇌ cardiolipin (12-methyl-tridecanoyl, iso-C14) + Glycerol  (cytoplasm)
   Genes: C270_RS02575

26. isopentadecanoyl-cardiolipin synthase, EC 2.7.8.-
   2 Phosphatidylglycerol (13-methyltetradecanoyl, iso-C15) ⇌ cardiolipin (13-methyl-tetradecanoyl, iso-C15) + Glycerol  (cytoplasm)
   Genes: C270_RS02575

27. isohexadecanoyl-cardiolipin synthase, EC 2.7.8.-
   2 Phosphatidylglycerol (14-methylpentadecanoyl, iso-C16) ⇌ cardiolipin (14-methyl-pentadecanoyl, iso-C16) + Glycerol  (cytoplasm)
   Genes: C270_RS02575

28. isoheptadecanoyl-cardiolipin synthase, EC 2.7.8.-
   2 Phosphatidylglycerol (15-methyl-hexadecanoyl, iso-C17) ⇌ cardiolipin (15-methyl-hexadecanoyl, iso-C17) + Glycerol  (cytoplasm)
   Genes: C270_RS02575

29. Phosphatidylserine syntase (n-C18:0), EC 2.7.8.8
   CDP-1,2-dioctadecanoylglycerol + L-serine → CMP + H+ + phosphatidylserine (dioctadecanoyl, n-C18:0)  (cytoplasm)

30. Phosphatidylserine decarboxylase (n-C18:0), EC 4.1.1.65
   H+ + phosphatidylserine (dioctadecanoyl, n-C18:0) → CO2 + phosphatidylethanolamine (dioctadecanoyl, n-C18:0)  (cytoplasm)

31. palmitoyl-1-acylglycerol-3-phosphate O-acyltransferase, EC 2.3.1.51
   1-hexadecanoyl-sn-glycerol 3-phosphate + Palmitoyl-CoA (n-C16:0CoA) → CoA + 1,2-dihexadecanoyl-sn-glycerol 3-phosphate  (cytoplasm)
   Genes: C270_RS03720

32. CDP-diacylglycerol synthetase (n-C16:0), EC 2.7.7.41
   CTP + H+ + 1,2-dihexadecanoyl-sn-glycerol 3-phosphate → CDP-1,2-dihexadecanoylglycerol + Diphosphate  (cytoplasm)
   Genes: C270_RS05055

33. Phosphatidylglycerol synthase (n-C16:0), EC 2.7.8.5
   CDP-1,2-dihexadecanoylglycerol + Glycerol 3-phosphate → CMP + H+ + Phosphatidylglycerophosphate (dihexadecanoyl, n-C16:0)  (cytoplasm)
   Genes: C270_RS02595

34. isotetradecanoyl-1-acylglycerol-3-phosphate O-acyltransferase, EC 2.3.1.51
   1-isotetradecanoyl-sn-glycerol 3-phosphate (12-methyl-tridecanoyl, iso-C14) + fa1coa,Iso-C14:0 CoA Isotetradecanoyl-CoA → CoA + H+ + 1,2-diisotetradecanoyl-sn-glycerol 3-phosphate (12-methyl-tridecanoyl, iso-C14)  (cytoplasm)
   Genes: C270_RS03720

35. isotetradecanoyl-phosphatidate cytidylyltransferase, EC 2.7.7.41
   CTP + H+ + 1,2-diisotetradecanoyl-sn-glycerol 3-phosphate (12-methyl-tridecanoyl, iso-C14) → CDP-1,2-diisotetradecanoylglycerol (12-methyl-tridecanoyl, iso-C14) + Diphosphate  (cytoplasm)
   Genes: C270_RS05055

36. isotetradecanoyl-CDPdiacylglycerolsn-glycerol-3-phosphate 3-phosphatidyltransferase, EC 2.7.8.5
   CDP-1,2-diisotetradecanoylglycerol (12-methyl-tridecanoyl, iso-C14) + Glycerol 3-phosphate → CMP + H+ + Phosphatidylglycerophosphate (12-methyltridecanoyl, iso-C14)  (cytoplasm)
   Genes: C270_RS02595

37. isotetradecanoyl-glycerol-3-phosphate O-acyltransferase, EC 2.3.1.15
   Glycerol 3-phosphate + H+ + fa1coa,Iso-C14:0 CoA Isotetradecanoyl-CoA → 1-isotetradecanoyl-sn-glycerol 3-phosphate (12-methyl-tridecanoyl, iso-C14) + CoA  (cytoplasm)
   Genes: C270_RS03355 and C270_RS05965

38. isopentadecanoyl-1-acylglycerol-3-phosphate O-acyltransferase, EC 2.3.1.51
   1-isopentadecanoyl-sn-glycerol 3-phosphate (13-methyl-tetradecanoyl, iso-C15) + fa3coa,Iso-C15:0 CoA Isopentadecanoyl-CoA → CoA + H+ + 1,2-diisopentadecanoyl-sn-glycerol 3-phosphate (13-methyl-tetradecanoyl, iso-C15)  (cytoplasm)
   Genes: C270_RS03720

39. isopentadecanoyl-phosphatidate cytidylyltransferase, EC 2.7.7.41
   CTP + H+ + 1,2-diisopentadecanoyl-sn-glycerol 3-phosphate (13-methyl-tetradecanoyl, iso-C15) → CDP-1,2-diisopentadecanoylglycerol (13-methyl-tetradecanoyl, iso-C15) + Diphosphate  (cytoplasm)
   Genes: C270_RS05055

40. isopentadecanoyl-CDPdiacylglycerolsn-glycerol-3-phosphate 3-phosphatidyltransferase, EC 2.7.8.5
   CDP-1,2-diisopentadecanoylglycerol (13-methyl-tetradecanoyl, iso-C15) + Glycerol 3-phosphate → CMP + H+ + Phosphatidylglycerophosphate (13-methyltetradecanoyl, iso-C15)  (cytoplasm)
   Genes: C270_RS02595

41. isopentadecanoyl-glycerol-3-phosphate O-acyltransferase, EC 2.3.1.15
   Glycerol 3-phosphate + H+ + fa3coa,Iso-C15:0 CoA Isopentadecanoyl-CoA → 1-isopentadecanoyl-sn-glycerol 3-phosphate (13-methyl-tetradecanoyl, iso-C15) + CoA  (cytoplasm)
   Genes: C270_RS05965 and C270_RS03355

42. isoheptadecanoyl-1-acylglycerol-3-phosphate O-acyltransferase, EC 2.3.1.51
   1-isoheptadecanoyl-sn-glycerol 3-phosphate (15-methyl-hexadecanoyl, iso-C17) + fa11coa, Iso-C17:0 CoA Isoheptadecanoyl-CoA → CoA + 1,2-diisoheptadecanoyl-sn-glycerol 3-phosphate (15-methyl-hexadecanoyl, iso-C17)  (cytoplasm)
   Genes: C270_RS03720

43. isoheptadecanoyl-phosphatidate cytidylyltransferase, EC 2.7.7.41
   CTP + H+ + 1,2-diisoheptadecanoyl-sn-glycerol 3-phosphate (15-methyl-hexadecanoyl, iso-C17) → CDP-1,2-diisoheptadecanoylglycerol (15-methyl-hexadecanoyl, iso-C17) + Diphosphate  (cytoplasm)
   Genes: C270_RS05055

44. isoheptadecanoyl-CDPdiacylglycerolsn-glycerol-3-phosphate 3-phosphatidyltransferase, EC 2.7.8.5
   CDP-1,2-diisoheptadecanoylglycerol (15-methyl-hexadecanoyl, iso-C17) + Glycerol 3-phosphate → CMP + H+ + Phosphatidylglycerophosphate (15-methyl-hexadecanoyl, iso-C17)  (cytoplasm)
   Genes: C270_RS02595

45. isoheptadecanoyl-Phosphatidylglycerophosphate phosphohydrolase, EC 3.1.3.27
   H2O + Phosphatidylglycerophosphate (15-methyl-hexadecanoyl, iso-C17) → Phosphatidylglycerol (15-methyl-hexadecanoyl, iso-C17) + phosphate  (cytoplasm)

46. isoheptadecanoyl-CDPdiacylglycerol-serine O-phosphatidyltransferase, EC 2.7.8.8
   CDP-1,2-diisoheptadecanoylglycerol (15-methyl-hexadecanoyl, iso-C17) + L-serine → CMP + H+ + Phosphatidylserine (15-methyl-hexadecanoyl, iso-C17)  (cytoplasm)

47. isoheptadecanoyl-phosphatidylserine decarboxylase, EC 4.1.1.65
   H+ + Phosphatidylserine (15-methyl-hexadecanoyl, iso-C17) → CO2 + Phosphatidylethanolamine (15-methyl-hexadecanoyl, iso-C17)  (cytoplasm)

48. isoheptadecanoyl-glycerol-3-phosphate O-acyltransferase, EC 2.3.1.15
   Glycerol 3-phosphate + fa11coa, Iso-C17:0 CoA Isoheptadecanoyl-CoA → 1-isoheptadecanoyl-sn-glycerol 3-phosphate (15-methyl-hexadecanoyl, iso-C17) + CoA  (cytoplasm)
   Genes: C270_RS05965 and C270_RS03355

49. isohexadecanoyl-1-acylglycerol-3-phosphate O-acyltransferase, EC 2.3.1.51
   1-isohexadecanoyl-sn-glycerol 3-phosphate (14-methyl-pentadecanoyl, iso-C16) + fa6coa,Iso-C16:0 CoA Isohexadecanoyl-CoA → CoA + H+ + 1,2-diisohexadecanoyl-sn-glycerol 3-phosphate (14-methyl-pentadecanoyl, iso-C16)  (cytoplasm)
   Genes: C270_RS03720

50. isohexadecanoyl-phosphatidate cytidylyltransferase, EC 2.7.7.41
   CTP + H+ + 1,2-diisohexadecanoyl-sn-glycerol 3-phosphate (14-methyl-pentadecanoyl, iso-C16) → CDP-1,2-diisohexadecanoylglycerol (14-methyl-pentadecanoyl, iso-C16) + Diphosphate  (cytoplasm)
   Genes: C270_RS05055

51. isohexadecanoyl-CDPdiacylglycerolsn-glycerol-3-phosphate 3-phosphatidyltransferase, EC 2.7.8.5
   CDP-1,2-diisohexadecanoylglycerol (14-methyl-pentadecanoyl, iso-C16) + Glycerol 3-phosphate → CMP + H+ + Phosphatidylglycerophosphate (14-methylpentadecanoyl, iso-C16)  (cytoplasm)
   Genes: C270_RS02595

52. isohexadecanoyl-glycerol-3-phosphate O-acyltransferase, EC 2.3.1.15
   Glycerol 3-phosphate + H+ + fa6coa,Iso-C16:0 CoA Isohexadecanoyl-CoA → 1-isohexadecanoyl-sn-glycerol 3-phosphate (14-methyl-pentadecanoyl, iso-C16) + CoA  (cytoplasm)
   Genes: C270_RS05965 and C270_RS03355

53. anteisopentadecanoyl-1-acylglycerol-3-phosphate O-acyltransferase, EC 2.3.1.51
   1-anteisopentadecanoyl-sn-glycerol 3-phosphate (12-methyl-tetradecanoyl, anteiso-C15) + fa4coa,Anteiso-C15:0 CoA Anteisopentadecanoyl-CoA → CoA + H+ + 1,2-dianteisopentadecanoyl-sn-glycerol 3-phosphate (12-methyl-tetradecanoyl, anteiso-C15)  (cytoplasm)
   Genes: C270_RS03720

54. anteisopentadecanoyl-phosphatidate cytidylyltransferase, EC 2.7.7.41
   CTP + H+ + 1,2-dianteisopentadecanoyl-sn-glycerol 3-phosphate (12-methyl-tetradecanoyl, anteiso-C15) → CDP-1,2-dianteisopentadecanoylglycerol (12-methyl-tetradecanoyl, anteiso-C15) + Diphosphate  (cytoplasm)
   Genes: C270_RS05055

55. anteisopentadecanoyl-CDPdiacylglycerolsn-glycerol-3-phosphate 3-phosphatidyltransferase, EC 2.7.8.5
   CDP-1,2-dianteisopentadecanoylglycerol (12-methyl-tetradecanoyl, anteiso-C15) + Glycerol 3-phosphate → CMP + H+ + Phosphatidylglycerophosphate (12-methyl-tetradecanoyl, anteiso-C15)  (cytoplasm)
   Genes: C270_RS02595

56. anteisopentadecanoyl-glycerol-3-phosphate O-acyltransferase, EC 2.3.1.15
   fa4coa,Anteiso-C15:0 CoA Anteisopentadecanoyl-CoA + Glycerol 3-phosphate + H+ → 1-anteisopentadecanoyl-sn-glycerol 3-phosphate (12-methyl-tetradecanoyl, anteiso-C15) + CoA  (cytoplasm)
   Genes: C270_RS05965 and C270_RS03355

57. anteisoheptadecanoyl-1-acylglycerol-3-phosphate O-acyltransferase, EC 2.3.1.51
   1-anteisoheptadecanoyl-sn-glycerol 3-phosphate (14-methyl-hexadecanoyl, anteiso-C17) + fa12coa,Anteiso-C17:0 CoA Anteisoheptadecanoyl-CoA → CoA + 1,2-dianteisoheptadecanoyl-sn-glycerol 3-phosphate (14-methyl-hexadecanoyl, anteiso-C17)  (cytoplasm)
   Genes: C270_RS03720

58. anteisoheptadecanoyl-phosphatidate cytidylyltransferase, EC 2.7.7.41
   CTP + H+ + 1,2-dianteisoheptadecanoyl-sn-glycerol 3-phosphate (14-methyl-hexadecanoyl, anteiso-C17) → CDP-1,2-dianteisoheptadecanoylglycerol (14-methyl-hexadecanoyl, anteiso-C17) + Diphosphate  (cytoplasm)
   Genes: C270_RS05055

59. anteisoheptadecanoyl-CDPdiacylglycerolsn-glycerol-3-phosphate 3-phosphatidyltransferase, EC 2.7.8.5
   CDP-1,2-dianteisoheptadecanoylglycerol (14-methyl-hexadecanoyl, anteiso-C17) + Glycerol 3-phosphate → CMP + H+ + Phosphatidylglycerophosphate (14-methyl-hexadecanoyl, anteiso-C17)  (cytoplasm)
   Genes: C270_RS02595

60. anteisoheptadecanoyl-Phosphatidylglycerophosphate phosphohydrolase, EC 3.1.3.27
   H2O + Phosphatidylglycerophosphate (14-methyl-hexadecanoyl, anteiso-C17) → Phosphatidylglycerol (14-methyl-hexadecanoyl, anteiso-C17) + phosphate  (cytoplasm)

61. anteisoheptadecanoyl-CDPdiacylglycerol-serine O-phosphatidyltransferase, EC 2.7.8.8
   CDP-1,2-dianteisoheptadecanoylglycerol (14-methyl-hexadecanoyl, anteiso-C17) + L-serine → CMP + H+ + Phosphatidylserine (14-methyl-hexadecanoyl, anteiso-C17)  (cytoplasm)

62. anteisoheptadecanoyl-phosphatidylserine decarboxylase, EC 4.1.1.65
   H+ + Phosphatidylserine (14-methyl-hexadecanoyl, anteiso-C17) → CO2 + Phosphatidylethanolamine (14-methyl-hexadecanoyl, anteiso-C17)  (cytoplasm)

63. anteisoheptadecanoyl-glycerol-3-phosphate O-acyltransferase, EC 2.3.1.15
   fa12coa,Anteiso-C17:0 CoA Anteisoheptadecanoyl-CoA + Glycerol 3-phosphate → 1-anteisoheptadecanoyl-sn-glycerol 3-phosphate (14-methyl-hexadecanoyl, anteiso-C17) + CoA  (cytoplasm)
   Genes: C270_RS03355 and C270_RS05965

64. apolipoprotein N acyl transferase, EC 2.3.1.-
   Acetyl-CoA + H2O + 2,3,4,5-Tetrahydrodipicolinate ⇌ N Acetyl L 2 amino 6 oxopimelate + CoA  (cytoplasm)
   Genes: C270_RS03095

65. diacylglycerol kinase (n-C12:0), EC 2.7.1.107
   1,2-Diacyl-sn-glycerol (didodecanoyl, n-C12:0) + ATP → ADP + H+ + 1,2-didodecanoyl-sn-glycerol 3-phosphate  (cytoplasm)
   Genes: C270_RS04685

66. CDP-diacylglycerol synthetase (n-C12:0), EC 2.7.7.41
   CTP + H+ + 1,2-didodecanoyl-sn-glycerol 3-phosphate → CDP-1,2-didodecanoylglycerol + Diphosphate  (cytoplasm)
   Genes: C270_RS05055

67. Phosphatidylglycerol synthase (n-C12:0), EC 2.7.8.5
   CDP-1,2-didodecanoylglycerol + Glycerol 3-phosphate → CMP + H+ + Phosphatidylglycerophosphate (didodecanoyl, n-C12:0)  (cytoplasm)
   Genes: C270_RS02595

68. diacylglycerol kinase (n-C14:0), EC 2.7.1.107
   1,2-Diacyl-sn-glycerol (ditetradecanoyl, n-C14:0) + ATP → ADP + H+ + 1,2-ditetradecanoyl-sn-glycerol 3-phosphate  (cytoplasm)
   Genes: C270_RS04685

69. diacylglycerol kinase (n-C14:1), EC 2.7.1.107
   1,2-Diacyl-sn-glycerol (ditetradec-7-enoyl, n-C14:1) + ATP → ADP + H+ + 1,2-ditetradec-7-enoyl-sn-glycerol 3-phosphate  (cytoplasm)
   Genes: C270_RS04685

70. CDP-diacylglycerol synthetase (n-C14:1), EC 2.7.7.41
   CTP + H+ + 1,2-ditetradec-7-enoyl-sn-glycerol 3-phosphate → CDP-1,2-ditetradec-7-enoylglycerol + Diphosphate  (cytoplasm)
   Genes: C270_RS05055

71. Phosphatidylglycerol synthase (n-C14:1), EC 2.7.8.5
   CDP-1,2-ditetradec-7-enoylglycerol + Glycerol 3-phosphate → CMP + H+ + Phosphatidylglycerophosphate (ditetradec-7-enoyl, n-C14:1)  (cytoplasm)
   Genes: C270_RS02595

72. diacylglycerol kinase (n-C16:0), EC 2.7.1.107
   1,2-Diacyl-sn-glycerol (dihexadecanoyl, n-C16:0) + ATP → ADP + H+ + 1,2-dihexadecanoyl-sn-glycerol 3-phosphate  (cytoplasm)
   Genes: C270_RS04685

73. diacylglycerol kinase (n-C16:1), EC 2.7.1.107
   1,2-Diacyl-sn-glycerol (dihexadec-9-enoyl, n-C16:1) + ATP → ADP + H+ + 1,2-dihexadec-9-enoyl-sn-glycerol 3-phosphate  (cytoplasm)
   Genes: C270_RS04685

74. CDP-diacylglycerol synthetase (n-C16:1), EC 2.7.7.41
   CTP + H+ + 1,2-dihexadec-9-enoyl-sn-glycerol 3-phosphate → CDP-1,2-dihexadec-9-enoylglycerol + Diphosphate  (cytoplasm)
   Genes: C270_RS05055

75. Phosphatidylglycerol synthase (n-C16:1), EC 2.7.8.5
   CDP-1,2-dihexadec-9-enoylglycerol + Glycerol 3-phosphate → CMP + H+ + Phosphatidylglycerophosphate (dihexadec-9-enoyl, n-C16:1)  (cytoplasm)
   Genes: C270_RS02595

76. diacylglycerol kinase (n-C18:0), EC 2.7.1.107
   1,2-Diacyl-sn-glycerol (dioctadecanoyl, n-C18:0) + ATP → ADP + H+ + 1,2-dioctadecanoyl-sn-glycerol 3-phosphate  (cytoplasm)
   Genes: C270_RS04685

77. diacylglycerol kinase (n-C18:1), EC 2.7.1.107
   1,2-Diacyl-sn-glycerol (dioctadec-11-enoyl, n-C18:1) + ATP → ADP + H+ + 1,2-dioctadec-11-enoyl-sn-glycerol 3-phosphate  (cytoplasm)
   Genes: C270_RS04685

78. CDP-diacylglycerol synthetase (n-C18:1), EC 2.7.7.41
   CTP + H+ + 1,2-dioctadec-11-enoyl-sn-glycerol 3-phosphate → CDP-1,2-dioctadec-11-enoylglycerol + Diphosphate  (cytoplasm)
   Genes: C270_RS05055

79. Phosphatidylglycerol synthase (n-C18:1), EC 2.7.8.5
   CDP-1,2-dioctadec-11-enoylglycerol + Glycerol 3-phosphate → CMP + H+ + Phosphatidylglycerophosphate (dioctadec-11-enoyl, n-C18:1)  (cytoplasm)
   Genes: C270_RS02595

80. Glycerophosphodiester Phosphodiesterase (Glycerophosphocholine), EC 3.1.4.2, 3.1.4.46
   sn-Glycero-3-phosphocholine + H2O → Choline + Glycerol 3-phosphate + H+  (cytoplasm)
   Genes: C270_RS06020 or C270_RS04540 or C270_RS03610

81. glycerol-3-phosphate acyltransferase (C12:0), EC 2.3.1.15
   Dodecanoyl-ACP (n-C12:0ACP) + Glycerol 3-phosphate → 1-acyl-sn-glycerol 3-phosphate(2-) + acyl carrier protein  (cytoplasm)
   Genes: C270_RS03355 and C270_RS05965

82. 1-tetradecanoyl-sn-glycerol 3-phosphate O-acyltransferase (n-C12:0), EC 2.3.1.51
   1-acyl-sn-glycerol 3-phosphate(2-) + Dodecanoyl-ACP (n-C12:0ACP) → acyl carrier protein + 1,2-didodecanoyl-sn-glycerol 3-phosphate  (cytoplasm)
   Genes: C270_RS03720

83. glycerol-3-phosphate acyltransferase (C14:0), EC 2.3.1.15
   Glycerol 3-phosphate + Myristoyl-ACP (n-C14:0ACP) → 1-tetradecanoyl-sn-glycerol 3-phosphate + acyl carrier protein  (cytoplasm)
   Genes: C270_RS03355 and C270_RS05965

84. 1-tetradecanoyl-sn-glycerol 3-phosphate O-acyltransferase (n-C14:0), EC 2.3.1.51
   1-tetradecanoyl-sn-glycerol 3-phosphate + Myristoyl-ACP (n-C14:0ACP) → acyl carrier protein + 1,2-ditetradecanoyl-sn-glycerol 3-phosphate  (cytoplasm)
   Genes: C270_RS03720

85. glycerol-3-phosphate acyltransferase (C14:1), EC 2.3.1.15
   Glycerol 3-phosphate + cis-tetradec-7-enoyl-[acyl-carrier protein] (n-C14:1) → 1-tetradec-7-enoyl-sn-glycerol 3-phosphate + acyl carrier protein  (cytoplasm)
   Genes: C270_RS05965 and C270_RS03355

86. 1-tetradec-7-enoyl-sn-glycerol 3-phosphate O-acyltransferase (n-C14:1), EC 2.3.1.51
   1-tetradec-7-enoyl-sn-glycerol 3-phosphate + cis-tetradec-7-enoyl-[acyl-carrier protein] (n-C14:1) → acyl carrier protein + 1,2-ditetradec-7-enoyl-sn-glycerol 3-phosphate  (cytoplasm)
   Genes: C270_RS03720

87. glycerol-3-phosphate acyltransferase (C16:0), EC 2.3.1.15
   Glycerol 3-phosphate + Palmitoyl-ACP (n-C16:0ACP) → 1-hexadecanoyl-sn-glycerol 3-phosphate + acyl carrier protein  (cytoplasm)
   Genes: C270_RS05965 and C270_RS03355

88. 1-hexadecanoyl-sn-glycerol 3-phosphate O-acyltransferase (n-C16:0), EC 2.3.1.51
   1-hexadecanoyl-sn-glycerol 3-phosphate + Palmitoyl-ACP (n-C16:0ACP) → acyl carrier protein + 1,2-dihexadecanoyl-sn-glycerol 3-phosphate  (cytoplasm)
   Genes: C270_RS03720

89. glycerol-3-phosphate acyltransferase (C16:1), EC 2.3.1.15
   Glycerol 3-phosphate + cis-hexadec-9-enoyl-[acyl-carrier protein] (n-C16:1) → 1-hexadec-9-enoyl-sn-glycerol 3-phosphate + acyl carrier protein  (cytoplasm)
   Genes: C270_RS03355 and C270_RS05965

90. 1-hexadec-7-enoyl-sn-glycerol 3-phosphate O-acyltransferase (n-C16:1), EC 2.3.1.51
   1-hexadec-9-enoyl-sn-glycerol 3-phosphate + cis-hexadec-9-enoyl-[acyl-carrier protein] (n-C16:1) → acyl carrier protein + 1,2-dihexadec-9-enoyl-sn-glycerol 3-phosphate  (cytoplasm)
   Genes: C270_RS03720

91. glycerol-3-phosphate acyltransferase (C18:0), EC 2.3.1.15
   Glycerol 3-phosphate + Octadecanoyl-ACP (n-C18:0ACP) → 1-octadecanoyl-sn-glycerol 3-phosphate + acyl carrier protein  (cytoplasm)
   Genes: C270_RS05965 and C270_RS03355

92. 1-octadecanoyl-sn-glycerol 3-phosphate O-acyltransferase (n-C18:0), EC 2.3.1.51
   1-octadecanoyl-sn-glycerol 3-phosphate + Octadecanoyl-ACP (n-C18:0ACP) → acyl carrier protein + 1,2-dioctadecanoyl-sn-glycerol 3-phosphate  (cytoplasm)
   Genes: C270_RS03720

93. glycerol-3-phosphate acyltransferase (C18:1), EC 2.3.1.15
   Glycerol 3-phosphate + cis-octadec-11-enoyl-[acyl-carrier protein] (n-C18:1) → 1-octadec-11-enoyl-sn-glycerol 3-phosphate + acyl carrier protein  (cytoplasm)
   Genes: C270_RS03355 and C270_RS05965

94. 1-octadec-7-enoyl-sn-glycerol 3-phosphate O-acyltransferase (n-C18:1), EC 2.3.1.51
   1-octadec-11-enoyl-sn-glycerol 3-phosphate + cis-octadec-11-enoyl-[acyl-carrier protein] (n-C18:1) → acyl carrier protein + 1,2-dioctadec-11-enoyl-sn-glycerol 3-phosphate  (cytoplasm)
   Genes: C270_RS03720

95. glycerol-3-phosphate cytidylyltransferase, EC 2.7.7.39
   CTP + Glycerol 3-phosphate + H+ → CDPglycerol + Diphosphate  (cytoplasm)
   Genes: C270_RS03195 or C270_RS02925

96. Glycerol-3-Phosphate Dehydrogenase (NAD), EC 1.1.1.94
   Glycerol 3-phosphate + NAD+ ⇌ Dihydroxyacetone phosphate + H+ + NADH  (cytoplasm)
   Genes: C270_RS02665

97. glycerol-3-phosphate dehydrogenase (NADP), EC 1.1.1.94
   Glycerol 3-phosphate + NADP+ → Dihydroxyacetone phosphate + H+ + NADPH  (cytoplasm)
   Genes: C270_RS02665

98. Glycerophosphodiester phosphodiesterase (Glycerophosphoethanolamine), EC 3.1.4.46
   sn-Glycero-3-phosphoethanolamine + H2O → Ethanolamine + Glycerol 3-phosphate + H+  (cytoplasm)
   Genes: C270_RS06020 or C270_RS03610 or C270_RS04540

99. Glycerophosphodiester phosphodiesterase (Glycerophosphoglycerol), EC 3.1.4.46
   Glycerophosphoglycerol + H2O → Glycerol 3-phosphate + Glycerol + H+  (cytoplasm)
   Genes: C270_RS04540 or C270_RS03610 or C270_RS06020

100. anteisoheptadecanoyl-Diacylglycerol kinase, EC 2.7.1.107
   1,2-Dianteisoheptadecanoyl-sn-glycerol + ATP → ADP + H+ + 1,2-dianteisoheptadecanoyl-sn-glycerol 3-phosphate (14-methyl-hexadecanoyl, anteiso-C17)  (cytoplasm)
   Genes: C270_RS04685

101. anteisopentadecanoyl-Diacylglycerol kinase, EC 2.7.1.107
   1,2-Dianteisopentadecanoyl-sn-glycerol + ATP → ADP + H+ + 1,2-dianteisopentadecanoyl-sn-glycerol 3-phosphate (12-methyl-tetradecanoyl, anteiso-C15)  (cytoplasm)
   Genes: C270_RS04685

102. isoheptadecanoyl-Diacylglycerol kinase, EC 2.7.1.107
   1,2-Diisoheptadecanoyl-sn-glycerol + ATP → ADP + H+ + 1,2-diisoheptadecanoyl-sn-glycerol 3-phosphate (15-methyl-hexadecanoyl, iso-C17)  (cytoplasm)
   Genes: C270_RS04685

103. isohexadecanoyl-Diacylglycerol kinase, EC 2.7.1.107
   1,2-Diisohexadecanoyl-sn-glycerol + ATP → ADP + H+ + 1,2-diisohexadecanoyl-sn-glycerol 3-phosphate (14-methyl-pentadecanoyl, iso-C16)  (cytoplasm)
   Genes: C270_RS04685

104. isopentadecanoyl-Diacylglycerol kinase, EC 2.7.1.107
   1,2-Diisopentadecanoyl-sn-glycerol + ATP → ADP + H+ + 1,2-diisopentadecanoyl-sn-glycerol 3-phosphate (13-methyl-tetradecanoyl, iso-C15)  (cytoplasm)
   Genes: C270_RS04685

105. isotetradecanoyl-Diacylglycerol kinase, EC 2.7.1.107
   1,2-Diisotetradecanoyl-sn-glycerol + ATP → ADP + H+ + 1,2-diisotetradecanoyl-sn-glycerol 3-phosphate (12-methyl-tridecanoyl, iso-C14)  (cytoplasm)
   Genes: C270_RS04685

Subsystem: Glycerophospholipid metabolism